Organism: Calamus simplicifolius
Source: MapMan bin assignment (PLAZA 5.0)

Component COX5b (3):
CALSI_Maker00008918, CALSI_Maker00033935, CALSI_Maker00034112

Component COX5c (3):
CALSI_Maker00012401, CALSI_Maker00012410, CALSI_Maker00030821

Component COX6a (2):
CALSI_Maker00019360, CALSI_Maker00028016

Component COX6b (4):
CALSI_Maker00016707 CALSI_Maker00023266 CALSI_Maker00030309 CALSI_Maker00031285

MapMan bin: Cellular respiration > oxidative phosphorylation > cytochrome c oxidase complex > core components
Identifier: 2.4.5.1
Parent bin: Cellular respiration > oxidative phosphorylation > cytochrome c oxidase complex
Child terms with annotated genes: Cellular respiration > oxidative phosphorylation > cytochrome c oxidase complex > core components > component COX5b (3); Cellular respiration > oxidative phosphorylation > cytochrome c oxidase complex > core components > component COX5c (3); Cellular respiration > oxidative phosphorylation > cytochrome c oxidase complex > core components > component COX6a (2); Cellular respiration > oxidative phosphorylation > cytochrome c oxidase complex > core components > component COX6b (4)
